Riboflavin metabolism - Chromobacterium phragmitis IIBBL 274-1
KEGG pathway chrb00740
Organism: Chromobacterium phragmitis IIBBL 274-1 (Prokaryotes > Bacteria > Betaproteobacteria > Chromobacterium)
The steps and any description are KEGG's general ones. This genome's genes are matched to them by orthology.
Class: Metabolism > Metabolism of cofactors and vitamins

## Riboflavin biosynthesis, plants and bacteria, GTP => riboflavin/FMN/FAD (module M00125, partly present)
1. GTP => 2,5-Diamino-6-(5-phospho-D-ribosylamino)pyrimidin-4(3H)-one. GTP + 4 H2O <=> Formate + 2,5-Diamino-6-(5-phospho-D-ribosylamino)pyrimidin-4(3H)-one + 2 Orthophosphate (R00425, EC 3.5.4.25). Catalysed by GTP cyclohydrolase II: ribA (DK843_00230); 3,4-dihydroxy 2-butanone 4-phosphate synthase / GTP cyclohydrolase II: ribB (DK843_02195).
2. 2,5-Diamino-6-(5-phospho-D-ribosylamino)pyrimidin-4(3H)-one => 5-Amino-6-(5'-phosphoribosylamino)uracil. 2,5-Diamino-6-(5-phospho-D-ribosylamino)pyrimidin-4(3H)-one + H2O <=> 5-Amino-6-(5'-phosphoribosylamino)uracil + Ammonia (R03459, EC 3.5.4.26). Catalysed by diaminohydroxyphosphoribosylaminopyrimidine deaminase / 5-amino-6-(5-phosphoribosylamino)uracil reductase: ribD (DK843_19555).
3. 5-Amino-6-(5'-phosphoribosylamino)uracil => 5-Amino-6-(5'-phospho-D-ribitylamino)uracil. 5-Amino-6-(5'-phospho-D-ribitylamino)uracil + NADP+ <=> 5-Amino-6-(5'-phosphoribosylamino)uracil + NADPH + H+ (R03458, EC 1.1.1.193). Catalysed by diaminohydroxyphosphoribosylaminopyrimidine deaminase / 5-amino-6-(5-phosphoribosylamino)uracil reductase: ribD.
4. 5-Amino-6-(5'-phospho-D-ribitylamino)uracil => 5-Amino-6-(1-D-ribitylamino)uracil. Reaction R07280. No gene is listed for this step.
5. New starting compound: D-Ribulose 5-phosphate => L-3,4-Dihydroxybutan-2-one 4-phosphate. D-Ribulose 5-phosphate <=> L-3,4-Dihydroxybutan-2-one 4-phosphate + Formate (R07281, EC 4.1.99.12). Catalysed by 3,4-dihydroxy 2-butanone 4-phosphate synthase: ribB (DK843_15845); 3,4-dihydroxy 2-butanone 4-phosphate synthase / GTP cyclohydrolase II: ribB.
6. 5-Amino-6-(1-D-ribitylamino)uracil + L-3,4-Dihydroxybutan-2-one 4-phosphate => 6,7-Dimethyl-8-(D-ribityl)lumazine. 5-Amino-6-(1-D-ribitylamino)uracil + L-3,4-Dihydroxybutan-2-one 4-phosphate <=> 6,7-Dimethyl-8-(D-ribityl)lumazine + 2 H2O + Orthophosphate (R04457, EC 2.5.1.78). Catalysed by 6,7-dimethyl-8-ribityllumazine synthase: DK843_02200.
7. 6,7-Dimethyl-8-(D-ribityl)lumazine => Riboflavin. 2 6,7-Dimethyl-8-(D-ribityl)lumazine <=> Riboflavin + 5-Amino-6-(1-D-ribitylamino)uracil (R00066, EC 2.5.1.9). Catalysed by riboflavin synthase: DK843_02185, DK843_15840.
8. Riboflavin => FMN. ATP + Riboflavin <=> ADP + FMN (R00549, EC 2.7.1.26). Catalysed by riboflavin kinase / FMN adenylyltransferase: DK843_08415.
9. FMN => FAD. ATP + FMN <=> Diphosphate + FAD (R00161, EC 2.7.7.2). Catalysed by riboflavin kinase / FMN adenylyltransferase: DK843_08415.

## Further reactions
* FMN => Reduced FMN. Reduced FMN + NAD+ <=> FMN + NADH + H+ (R05705, EC 1.5.1.39). Catalysed by FMN reductase [NAD(P)H]: DK843_07900.
* Reduced FMN => Dimethylbenzimidazole. Reduced FMN + Oxygen <=> Dimethylbenzimidazole + D-Erythrose 4-phosphate + H2O (R09083, EC 1.13.11.79). Catalysed by 5,6-dimethylbenzimidazole synthase: bluB (DK843_05510).
* Dimethylallyl phosphate + Reduced FMN => Prenylated FMNH2. Dimethylallyl phosphate + Reduced FMN <=> Prenylated FMNH2 + Orthophosphate (R11225, EC 2.5.1.129). Catalysed by flavin prenyltransferase: DK843_07095.
* FMN => Reduced FMN. Reduced FMN + NADP+ <=> FMN + NADPH + H+ (R05706, EC 1.5.1.39). Catalysed by FMN reductase [NAD(P)H]: DK843_07900.
* Dimethylallyl diphosphate => Dimethylallyl phosphate. Dimethylallyl diphosphate + H2O <=> Dimethylallyl phosphate + Orthophosphate (R12896, EC 3.6.1.-). Catalysed by ADP-ribose diphosphatase: DK843_21680.
